Organism: Helicobacter aurati. Proteins placed by automatic annotation (unreviewed entries).

Member: beta-ketoacyl-[acyl-carrier-protein] synthase III (EC 2.3.1.180). Genes: fabH (CQA66_01510, A0A3D8J7Y0)
  malonyl-[ACP] + acetyl-CoA + H(+) = 3-oxobutanoyl-[ACP] + CO2 + CoA [RHEA:12080]
Member: 3-oxoacyl-[acyl-carrier-protein] reductase (EC 1.1.1.100). Genes: CQA66_02520 (A0A3D8J6I2)
  a (3R)-hydroxyacyl-[ACP] + NADP(+) = a 3-oxoacyl-[ACP] + NADPH + H(+) [RHEA:17397]
Member: beta-ketoacyl-[acyl-carrier-protein] synthase I (EC 2.3.1.41); beta-ketoacyl-[acyl-carrier-protein] synthase II (EC 2.3.1.179). Genes: CQA66_03270 (A0A3D8J635)
  a fatty acyl-[ACP] + malonyl-[ACP] + H(+) = a 3-oxoacyl-[ACP] + holo-[ACP] + CO2 [RHEA:22836]
  (9Z)-hexadecenoyl-[ACP] + malonyl-[ACP] + H(+) = 3-oxo-(11Z)-octadecenoyl-[ACP] + holo-[ACP] + CO2 [RHEA:55040]
Other members. Genes: CQA66_06520 (A0A3D8J3I9), accB (CQA66_03975, A0A3D8J5I8), acpP (CQA66_03265, A0A3D8J5Y8)

Pathway: fatty acid biosynthesis (lipid metabolism) in Helicobacter aurati.
